5-aminoimidazoleribonucleotidebiosynthesisII in Solanum lycopersicum
Subsystem of PlantCoreMetabolism v2.0.0 (sshameer/Vallarino_et_al_2021), a genome-scale metabolic model of Solanum lycopersicum. It holds 5 reactions and 8 genes.

- H2O + 0.8 PRPP + 0.2 aPRPP + L-Glutamine → 0.5 5-P-BETA-D-RIBOSYL-AMINE + 0.55 PPi + L-Glutamate + 2.15 H+ + 0.5 5-P-BETA-D-RIBOSYL-AMINE + 0.45 bPPI in the plastid. PRPPAMIDOTRANS-RXN:Amidophosphoribosyltransferase (EC 2.4.2.14), encoded by LOC101250934 or LOC101266758.
- Glycine + 0.5 5-P-BETA-D-RIBOSYL-AMINE + 0.5 5-P-BETA-D-RIBOSYL-AMINE + 0.18 H+ + 0.9 ATP + 0.1 aATP → 0.2 aADP + 0.58 5-PHOSPHO-RIBOSYL-GLYCINEAMIDE + 0.8 ADP + Pi + 0.42 5-PHOSPHO-RIBOSYL-GLYCINEAMIDE in the plastid. GLYRIBONUCSYN-RXN:Phosphoribosylamine--glycine ligase (EC 6.3.4.13), encoded by LOC101265372.
- 0.58 5-PHOSPHO-RIBOSYL-GLYCINEAMIDE + 0.42 5-PHOSPHO-RIBOSYL-GLYCINEAMIDE + 10-FORMYL-THF → 0.58 H+ + 5-P-RIBOSYL-N-FORMYLGLYCINEAMIDE + Tetrahydrofolate in the plastid. GART-RXN:Phosphoribosylglycinamide formyltransferase (EC 2.1.2.2), encoded by LOC101252648.
- H2O + 0.9 ATP + 5-P-RIBOSYL-N-FORMYLGLYCINEAMIDE + 0.1 aATP + L-Glutamine → 0.2 aADP + 0.8 ADP + 0.8 5-PHOSPHORIBOSYL-N-FORMYLGLYCINEAMIDINE + L-Glutamate + 1.7 H+ + Pi + 0.2 5-PHOSPHORIBOSYL-N-FORMYLGLYCINEAMIDINE in the plastid. FGAMSYN-RXN:phosphoribosylformylglycinamidine synthetase (EC 6.3.5.3), encoded by LOC101268249 or Solyc01g107273_._1 or Solyc01g107270_._3.
- 0.8 5-PHOSPHORIBOSYL-N-FORMYLGLYCINEAMIDINE + 0.9 ATP + 0.1 aATP + 0.2 5-PHOSPHORIBOSYL-N-FORMYLGLYCINEAMIDINE → 0.2 aADP + 0.8 ADP + 0.46 5-PHOSPHORIBOSYL-5-AMINOIMIDAZOLE + 0.64 H+ + 0.54 5-PHOSPHORIBOSYL-5-AMINOIMIDAZOLE + Pi in the plastid. AIRS-RXN:NIL (EC 6.3.3.1), encoded by LOC101246417.